One subsystem of 16bestgem Ectocarpus fasciculatus MALE, a genome-scale metabolic model of Ectocarpus fasciculatus: 6 reactions and 12 genes.

1. Chorismate pyruvate-lyase (amino-accepting)
   chorismate + L-glutamine -> H+ + anthranilate + L-glutamate + pyruvate  (cytosol)
   Genes: (E_fasciculatus_M_contig297_9763_1) or (E_fasciculatus_M_contig11_1264_1) or (E_fasciculatus_M_contig39_11963_1)

2. N-(5-Phospho-D-ribosyl)anthranilate:pyrophosphate
   diphosphate + N-(5-phosphoribosyl)-anthranilate <-> anthranilate + 5-phospho-α-D-ribose 1-diphosphate  (cytosol)
   Genes: E_fasciculatus_M_contig16_4433_1

3. N-(5-Phospho-beta-D-ribosyl)anthranilate ketol-isomerase
   N-(5-phosphoribosyl)-anthranilate -> 1-(2-carboxyphenylamino)-1-deoxy-D-ribulose 5-phosphate  (cytosol)
   Genes: (E_fasciculatus_M_contig297_9763_1) or (E_fasciculatus_M_contig206_6851_1)

4. 1-(2-Carboxyphenylamino)-1-deoxy-D-ribulose-5-phosphate
   H+ + 1-(2-carboxyphenylamino)-1-deoxy-D-ribulose 5-phosphate -> (1S,2R)-1-C-(indol-3-yl)glycerol 3-phosphate + CO2 + H2O  (cytosol)
   Genes: (E_fasciculatus_M_contig31_10404_1) or (E_fasciculatus_M_contig297_9763_1) or (E_fasciculatus_M_contig206_6851_1) or (E_fasciculatus_M_contig13_2637_1)

5. (1S,2R)-1-C-(indol-3-yl)glycerol 3-phosphate
   (1S,2R)-1-C-(indol-3-yl)glycerol 3-phosphate <-> indole + D-glyceraldehyde 3-phosphate  (cytosol)
   Genes: (E_fasciculatus_M_contig297_9763_1) or (E_fasciculatus_M_contig36_11500_1) or (E_fasciculatus_M_contig72_16923_1 and E_fasciculatus_M_contig148_3747_1) or (E_fasciculatus_M_contig72_16922_1 and E_fasciculatus_M_contig148_3746_1)

6. L-Serine hydro-lyase (adding indoleglycerol-phosphate)
   L-serine + indole -> L-tryptophan + H2O  (cytosol)
   Genes: E_fasciculatus_M_contig72_16923_1 and E_fasciculatus_M_contig148_3747_1

Subsystem: L-tryptophan biosynthesis